Glycine, serine and threonine metabolism - Borrelia miyamotoi CT14D4
KEGG pathway bmiy00260
Organism: Borrelia miyamotoi CT14D4 (Prokaryotes > Bacteria > Spirochaetota > Borrelia)
Genes are placed on KEGG's reference pathway by orthology. The organism may not use every step.
Class: Metabolism > Amino acid metabolism

Reactions:
  Glycine <=> L-Serine. 5,10-Methylenetetrahydrofolate + Glycine + H2O <=> Tetrahydrofolate + L-Serine (R00945, EC 2.1.2.1). Catalysed by glycine hydroxymethyltransferase: glyA (RJ61_02925).
  2-Phospho-D-glycerate <=> 3-Phospho-D-glycerate (R01518, EC 5.4.2.11). Catalysed by 2,3-bisphosphoglycerate-dependent phosphoglycerate mutase: gpmA (RJ61_03225).
